A KEGG organism pathway
Organism: Rhizobium anhuiense bv. trifolii (Prokaryotes > Bacteria > Alphaproteobacteria > Rhizobium)
The steps and any description are KEGG's general ones. This genome's genes are matched to them by orthology.

Reaction sequence 1
1) L-Tyrosine <=> 3-(4-Hydroxyphenyl)pyruvate. L-Tyrosine + 2-Oxoglutarate <=> 3-(4-Hydroxyphenyl)pyruvate + L-Glutamate (R00734, EC 2.6.1.1, 2.6.1.57, 2.6.1.9). Catalysed by aspartate aminotransferase: NE851_06775, NE851_26685, NE851_33365, NE851_34390; histidinol-phosphate aminotransferase: hisC (NE851_09210), NE851_17115, hisC (NE851_30970); aromatic-amino-acid transaminase: NE851_34740.
2) 3-(4-Hydroxyphenyl)pyruvate => Homogentisate. 3-(4-Hydroxyphenyl)pyruvate + Oxygen <=> Homogentisate + CO2 (R02521, EC 1.13.11.27). Catalysed by 4-hydroxyphenylpyruvate dioxygenase: hppD (NE851_19035).
3) Homogentisate => 4-Maleylacetoacetate. Homogentisate + Oxygen <=> 4-Maleylacetoacetate (R02519, EC 1.13.11.5). Catalysed by homogentisate 1,2-dioxygenase: hmgA (NE851_19040).
4) 4-Maleylacetoacetate <=> 4-Fumarylacetoacetate (R03181, EC 5.2.1.2). Catalysed by maleylacetoacetate isomerase: maiA (NE851_14975), maiA (NE851_19050), maiA (NE851_22565).
5) 4-Fumarylacetoacetate => Acetoacetate + Fumarate. Acetoacetate + Fumarate <=> 4-Fumarylacetoacetate + H2O (R01364, EC 3.7.1.2). Catalysed by fumarylacetoacetate (FAA) hydrolase: NE851_19045.

Further reactions
- 5-Carboxymethyl-2-hydroxymuconate <=> 5-Carboxy-2-oxohept-3-enedioate (R04379, EC 5.3.3.10). Catalysed by 5-carboxymethyl-2-hydroxymuconate isomerase: NE851_01450.
- Tyramine => 4-Hydroxyphenylacetaldehyde. Tyramine + H2O + Oxygen <=> 4-Hydroxyphenylacetaldehyde + Ammonia + Hydrogen peroxide (R02382, EC 1.4.3.21, 1.4.3.4). Catalysed by monoamine oxidase: NE851_03285, NE851_05315; primary-amine oxidase: NE851_24650.
- 3-Fumarylpyruvate => Pyruvate + Fumarate. 3-Fumarylpyruvate + H2O <=> Fumarate + Pyruvate (R01085, EC 3.7.1.20). Catalysed by fumarylpyruvate hydrolase: NE851_25275.
- 4-Hydroxyphenylacetaldehyde => 4-Hydroxyphenylethanol. 4-Hydroxyphenylethanol + NAD+ <=> 4-Hydroxyphenylacetaldehyde + NADH + H+ (R04304, EC 1.1.1.90). Catalysed by aryl-alcohol dehydrogenase: NE851_33860.
- 2-Hydroxyhepta-2,4-dienedioate => 2,4-Dihydroxyhept-2-enedioate. 2-Hydroxyhepta-2,4-dienedioate + H2O <=> 2,4-Dihydroxyhept-2-enedioate (R06897, EC 4.2.1.-). Catalysed by 2-oxo-hept-3-ene-1,7-dioate hydratase: hpaH (NE851_01495).
- 2,4-Dihydroxyhept-2-enedioate => Succinate semialdehyde. Succinate semialdehyde + Pyruvate <=> 2,4-Dihydroxyhept-2-enedioate (R01647, EC 4.1.2.52). Catalysed by 4-hydroxy-2-oxoheptanedioate aldolase: hpaI (NE851_01500), NE851_03830, NE851_16790.
- Succinate semialdehyde => Succinate. Succinate semialdehyde + NAD+ + H2O <=> Succinate + NADH + H+ (R00713, EC 1.2.1.16). Catalysed by succinate-semialdehyde dehydrogenase / glutarate-semialdehyde dehydrogenase: NE851_00225, NE851_07985, NE851_10220, NE851_34225.
- Succinate semialdehyde => Succinate. Succinate semialdehyde + NADP+ + H2O <=> Succinate + NADPH + H+ (R00714, EC 1.2.1.16, 1.2.1.79). Catalysed by succinate-semialdehyde dehydrogenase / glutarate-semialdehyde dehydrogenase: NE851_00225, NE851_07985, NE851_10220, NE851_34225.
- 2-Oxohept-3-enedioate => 2,4-Dihydroxyhept-2-enedioate. 2-Oxohept-3-enedioate + H2O <=> 2,4-Dihydroxyhept-2-enedioate (R04132, EC 4.2.1.-). Catalysed by 2-oxo-hept-3-ene-1,7-dioate hydratase: hpaH.
- Dopamine => 3,4-Dihydroxyphenylacetaldehyde. Dopamine + H2O + Oxygen <=> 3,4-Dihydroxyphenylacetaldehyde + Ammonia + Hydrogen peroxide (R04300, EC 1.4.3.21, 1.4.3.4). Catalysed by monoamine oxidase: NE851_03285, NE851_05315; primary-amine oxidase: NE851_24650.
- 3-Methoxytyramine => 3-Methoxy-4-hydroxyphenylacetaldehyde. 3-Methoxytyramine + H2O + Oxygen <=> 3-Methoxy-4-hydroxyphenylacetaldehyde + Hydrogen peroxide + Ammonia (R04890, EC 1.4.3.4). Catalysed by monoamine oxidase: NE851_03285, NE851_05315.
- L-Noradrenaline => 3,4-Dihydroxymandelaldehyde. L-Noradrenaline + H2O + Oxygen <=> 3,4-Dihydroxymandelaldehyde + Ammonia + Hydrogen peroxide (R02532, EC 1.4.3.4). Catalysed by monoamine oxidase: NE851_03285, NE851_05315.
- L-Normetanephrine => 3-Methoxy-4-hydroxyphenylglycolaldehyde. L-Normetanephrine + H2O + Oxygen <=> 3-Methoxy-4-hydroxyphenylglycolaldehyde + Ammonia + Hydrogen peroxide (R04893, EC 1.4.3.4). Catalysed by monoamine oxidase: NE851_03285, NE851_05315.
- L-Adrenaline => 3,4-Dihydroxymandelaldehyde. L-Adrenaline + H2O + Oxygen <=> 3,4-Dihydroxymandelaldehyde + Methylamine + Hydrogen peroxide (R02919, EC 1.4.3.4). Catalysed by monoamine oxidase: NE851_03285, NE851_05315.
- L-Metanephrine => 3-Methoxy-4-hydroxyphenylglycolaldehyde. L-Metanephrine + H2O + Oxygen <=> 3-Methoxy-4-hydroxyphenylglycolaldehyde + Hydrogen peroxide + Methylamine (R04894, EC 1.4.3.4). Catalysed by monoamine oxidase: NE851_03285, NE851_05315.
- 3,4-Dihydroxyphenylethyleneglycol <=> 3,4-Dihydroxymandelaldehyde. 3,4-Dihydroxyphenylethyleneglycol + NAD+ <=> 3,4-Dihydroxymandelaldehyde + NADH + H+ (R04880, EC 1.1.1.1). Catalysed by S-(hydroxymethyl)glutathione dehydrogenase / alcohol dehydrogenase: NE851_07295, NE851_21700, NE851_32490, NE851_33955; alcohol dehydrogenase, propanol-preferring: adhP (NE851_10420), NE851_10460, NE851_16195.

This pathway is Tyrosine metabolism - Rhizobium anhuiense bv. trifolii.
KEGG pathway raw00350
Class: Metabolism > Amino acid metabolism

Modules complete in this genome
- Tyrosine degradation, tyrosine => homogentisate (M00044)
